Stilbenoid, diarylheptanoid and gingerol biosynthesis - Fragaria vesca (woodland strawberry)
KEGG pathway fve00945
Organism: Fragaria vesca (woodland strawberry) (Eukaryotes > Plants > Eudicots > Rose family)
Derived from the reference map by orthology, which does not show that the pathway is active here.
Class: Metabolism > Biosynthesis of other secondary metabolites

Stilbenoids are a group of phenolic compounds, biosynthetically interrelated through their common origin from a C6-C2-C6 intermediate, such as resveratol found in grapes. Stilbenoids can also exist as glycosides (e.g., piceid). Combretastatins are potentially useful stilbenoid natural products with known antitumor activity. Diarylheptanoid is a compound group having phenyl rings at 1,7 positions of n-heptane (C6-C7-C6), such as curcumin found in the ginger family. [6]-Gingerol is a major active component of ginger and has diverse pharmacologic effects.

Reactions:
- Cinnamoyl-CoA => p-Coumaroyl-CoA. Cinnamoyl-CoA + [Reduced NADPH---hemoprotein reductase] + Oxygen <=> p-Coumaroyl-CoA + [Oxidized NADPH---hemoprotein reductase] + H2O (R08815, EC 1.14.14.91). Catalysed by trans-cinnamate 4-monooxygenase: 101294342, 101306528.
- p-Coumaroyl-CoA => 4-Coumaroylshikimate. p-Coumaroyl-CoA + Shikimate <=> CoA + 4-Coumaroylshikimate (R02416, EC 2.3.1.133). Catalysed by shikimate O-hydroxycinnamoyltransferase: 101305333, 101303591, 101303883, 101291126, 101306124, 101309938, 105352991, 101291593, 101291888, 101292180, 101290723, 101292475, 101293257, 101292765, 101315202, 101311694, 101295724, 101311200, 101305857, 101298438, 101299970.
- 4-Coumaroylshikimate => 5-O-Caffeoylshikimic acid. 4-Coumaroylshikimate + [Reduced NADPH---hemoprotein reductase] + Oxygen <=> 5-O-Caffeoylshikimic acid + [Oxidized NADPH---hemoprotein reductase] + H2O (R06582, EC 1.14.14.96). Catalysed by 5-O-(4-coumaroyl)-D-quinate 3'-monooxygenase: 101310387.
- 5-O-Caffeoylshikimic acid => Caffeoyl-CoA. 5-O-Caffeoylshikimic acid + CoA <=> Caffeoyl-CoA + Shikimate (R07433, EC 2.3.1.133). Catalysed by shikimate O-hydroxycinnamoyltransferase: 101305333, 101303591, 101303883, 101291126, 101306124, 101309938, 105352991, 101291593, 101291888, 101292180, 101290723, 101292475, 101293257, 101292765, 101315202, 101311694, 101295724, 101311200, 101305857, 101298438, 101299970.
- Caffeoyl-CoA => Feruloyl-CoA. S-Adenosyl-L-methionine + Caffeoyl-CoA <=> S-Adenosyl-L-homocysteine + Feruloyl-CoA (R01942, EC 2.1.1.104). Catalysed by caffeoyl-CoA O-methyltransferase: 101296965, 101295967, 101308793, 101311417, 101297735, 101309080, 101309377, 101311294, 101312002, 105351761.
- p-Coumaroyl-CoA => p-Coumaroyl quinic acid. p-Coumaroyl-CoA + Quinate <=> CoA + p-Coumaroyl quinic acid (R07432, EC 2.3.1.133). Catalysed by shikimate O-hydroxycinnamoyltransferase: 101305333, 101303591, 101303883, 101291126, 101306124, 101309938, 105352991, 101291593, 101291888, 101292180, 101290723, 101292475, 101293257, 101292765, 101315202, 101311694, 101295724, 101311200, 101305857, 101298438, 101299970.
- p-Coumaroyl quinic acid => Chlorogenate. p-Coumaroyl quinic acid + [Reduced NADPH---hemoprotein reductase] + Oxygen <=> Chlorogenate + [Oxidized NADPH---hemoprotein reductase] + H2O (R04342, EC 1.14.14.96). Catalysed by 5-O-(4-coumaroyl)-D-quinate 3'-monooxygenase: 101310387.
- Chlorogenate => Caffeoyl-CoA. Caffeoyl-CoA + Quinate <=> CoA + Chlorogenate (R01945, EC 2.3.1.133). Catalysed by shikimate O-hydroxycinnamoyltransferase: 101305333, 101303591, 101303883, 101291126, 101306124, 101309938, 105352991, 101291593, 101291888, 101292180, 101290723, 101292475, 101293257, 101292765, 101315202, 101311694, 101295724, 101311200, 101305857, 101298438, 101299970.
